One subsystem of EMBL GEMs Fictibacillus phosphorivorans G25 29, a genome-scale metabolic model of Fictibacillus phosphorivorans G25 29: 5 reactions and 4 genes.
The model file names no subsystems; reactions are grouped by the subsystem or pathway that their identifiers have in BiGG, VMH, KEGG or MetaCyc, so a group may be only a fragment of its pathway.

- FADH2 + O2 + 4-Hydroxyphenylacetate → FAD + H2O + 3-4-Dihydroxyphenylacetate in the cytosol. 4 hydroxyphenylacetate 3 monooxygenase FADH2 (EC 1.14.14.9), encoded by WP_066391883.1.
- O2 + 3-4-Dihydroxyphenylacetate → H+ + 2-Hydroxy-5-carboxymethylmuconate-Semialdehyde in the cytosol. 3 4 dihydroxyphenylacetate 2 3 dioxygenase (EC 1.13.11.15), no gene assigned.
- H2O + NAD+ + 2-Hydroxy-5-carboxymethylmuconate-Semialdehyde → 2 H+ + NADH + 5-Carboxymethyl-2-hydroxymuconate in the cytosol. 4 carboxy 2 hydroxymuconate 6 semialdehyde dehydrogenase (EC 1.2.1.60), encoded by WP_066392873.1.
- H+ + NADH + O2 + 4-Hydroxyphenylacetate → H2O + NAD+ + 3-4-Dihydroxyphenylacetate in the cytosol. 4 hydroxyphenylacetate 3 monooxygenase nadh (EC 1.14.14.9), encoded by WP_066391883.1.
- H+ + 5-Carboxy-2-oxohept-3-enedioate → CO2 + 2-Hydroxyhepta-2-4-dienedioate in the cytosol. 5 carboxy 2 oxohept 3 enedioate decarboxylation, encoded by WP_066392870.1 or WP_066392948.1.

Genes: WP_066391883.1, WP_066392873.1, WP_066392870.1, WP_066392948.1

Subsystem: 4 hydroxyphenylacetate catabolism